One subsystem of EMBL GEMs Mariprofundus ferrooxydans PV 1, a genome-scale metabolic model of Mariprofundus ferrooxydans PV 1: 5 reactions and 2 genes.
The model file names no subsystems; reactions are grouped by the subsystem or pathway that their identifiers have in BiGG, VMH, KEGG or MetaCyc, so a group may be only a fragment of its pathway.

1. Nicotinate-mononucleotide adenylyltransferase, EC 6.3.5.1
   ATP + Deamino-NAD+ + L-Glutamine + H2O => AMP + L-Glutamate + H+ + NAD+ + Diphosphate  (cytosol)
   Genes: WP_040881736.1

2. Nicotinamide ribonucleotide phosphohydrolase, EC 3.1.3.5
   H2O + NMN => Phosphate + N Ribosylnicotinamide C11H15N2O5  (cytosol)
   Genes: WP_009850456.1

3. Nucleotide phosphatase, EC 2.4.2.1
   H+ + Nicotinate + Alpha-D-Ribose 1-phosphate => Phosphate + Nicotinate D-ribonucleoside  (cytosol)

4. Nicotinate D-ribonucleotide synthase (ATP), EC 2.7.1.173
   ATP + Nicotinate D-ribonucleoside => ADP + H+ + Nicotinate D-ribonucleotide  (cytosol)
   Genes: WP_009850456.1

5. 5'-nucleotidase, EC 3.1.3.5
   H2O + Nicotinate D-ribonucleotide => Phosphate + Nicotinate D-ribonucleoside  (cytosol)

Genes: WP_040881736.1, WP_009850456.1

Subsystem: NAD Metabolism